Xanthomonas campestris pv. campestris MAFF106712

Carbohydrate-active enzymes of this genome, by CAZy family (locus or protein name [GenBank protein]).
Taxonomy ID: 340
Lineage: cellular organisms; Bacteria; Pseudomonadati; Pseudomonadota; Gammaproteobacteria; Lysobacterales; Lysobacteraceae; Xanthomonas; Xanthomonas campestris
Glycoside Hydrolases (GH) in 98 proteins; GlycosylTransferases (GT) in 51 proteins; Polysaccharide Lyases (PL) in 7 proteins; Carbohydrate Esterases (CE) in 9 proteins; Carbohydrate-Binding Modules (CBM) in 17 proteins

GH1
  Xcc1_37660 [BBJ98036.1]
GH2
  Xcc1_12160 [BBJ95486.1]
  Xcc1_10160 [BBJ95286.1]
  Xcc1_42070 [BBJ98477.1]
  Xcc1_29300 (BgA) [BBJ97200.1]
GH3
  Xcc1_41960 [BBJ98466.1]
  Xcc1_38860 (Bglx_3) [BBJ98156.1]
  Xcc1_12150 [BBJ95485.1]
  Xcc1_24480 (CelD) [BBJ96718.1]
  Xcc1_29360 (Bglx_1) (fragment) [BBJ97206.1]
  Xcc1_31100 (Bglx_2) [BBJ97380.1]
  Xcc1_29020 (NagZ) [BBJ97172.1]
  Xcc1_27800 (BglS) [BBJ97050.1]
GH5
  Xcc1_00280 (Egl_2) [BBJ94298.1]
  Xcc1_24450 [BBJ96715.1]
  Xcc1_00270 (Egl_1) [BBJ94297.1]
  Xcc1_00300 (Egl_3) [BBJ94300.1]
GH5+CBM2
  Xcc1_06720 (EngxcA) [BBJ94942.1]
GH5+CBM63
  Xcc1_06560 [BBJ94926.1]
GH6
  Xcc1_10180 [BBJ95288.1]
  Xcc1_06570 [BBJ94927.1]
GH9
  Xcc1_17420 (Egl2) [BBJ96012.1]
GH10
  Xcc1_42090 (Xynb_4) [BBJ98479.1]
  Xcc1_42050 (XynA) [BBJ98475.1]
GH12
  Xcc1_08120 (CelS) [BBJ95082.1]
  Xcc1_08130 [BBJ95083.1]
GH13
  Xcc1_01410 [BBJ94411.1]
  Xcc1_16490 (Agla_1) [BBJ95919.1]
  Xcc1_04440 (GlgY) [BBJ94714.1]
  Xcc1_34820 (AmY) [BBJ97752.1]
  Xcc1_16540 (CgT) [BBJ95924.1]
  Xcc1_08400 [BBJ95110.1]
GH15
  Xcc1_40670 [BBJ98337.1]
  Xcc1_10660 [BBJ95336.1]
  Xcc1_31220 [BBJ97392.1]
GH16
  Xcc1_30040 (LamA) [BBJ97274.1]
GH18
  Xcc1_12180 [BBJ95488.1]
GH20
  Xcc1_12170 [BBJ95487.1]
GH23
  Xcc1_18060 (YjbJ) [BBJ96076.1]
  Xcc1_07850 (SlT) [BBJ95055.1]
GH23+CBM50
  Xcc1_15570 (Dnir_1) [BBJ95827.1]
  Xcc1_32520 (Dnir_2) [BBJ97522.1]
GH28
  Xcc1_07320 (Peh-1) [BBJ95002.1]
  Xcc1_18730 (PglA) (fragment) [BBJ96143.1]
GH29
  Xcc1_12190 (Fuca1) [BBJ95489.1]
GH29+CBM32
  Xcc1_29350 [BBJ97205.1]
GH30
  Xcc1_31230 (SrfJ) [BBJ97393.1]
  Xcc1_33680 (fragment) [BBJ97638.1]
  Xcc1_33690 (fragment) [BBJ97639.1]
GH31
  Xcc1_24660 (XylS) [BBJ96736.1]
GH33
  Xcc1_11970 [BBJ95467.1]
GH35
  Xcc1_24670 [BBJ96737.1]
  Xcc1_12120 [BBJ95482.1]
  Xcc1_17180 [BBJ95988.1]
GH37
  Xcc1_06620 (TreA) [BBJ94932.1]
GH39
  Xcc1_40470 (Xynb_3) [BBJ98317.1]
GH43
  Xcc1_42130 (XsA) [BBJ98483.1]
GH43+CBM91
  Xcc1_41480 [BBJ98418.1]
  Xcc1_41950 (Xylb_2) [BBJ98465.1]
  Xcc1_30140 (Xylb_1) [BBJ97284.1]
  Xcc1_01550 [BBJ94425.1]
GH51
  Xcc1_30010 [BBJ97271.1]
GH53
  Xcc1_05990 (Gala_1) [BBJ94869.1]
  Xcc1_29290 (Gala_2) [BBJ97199.1]
GH67
  Xcc1_41920 (AguA) [BBJ98462.1]
GH73
  Xcc1_22500 (FlgJ) [BBJ96520.1]
GH74
  Xcc1_24690 [BBJ96739.1]
GH77
  Xcc1_04430 (MalQ) [BBJ94713.1]
GH84
  Xcc1_21330 [BBJ96403.1]
GH92
  Xcc1_43120 [BBJ98582.1]
  Xcc1_08560 [BBJ95126.1]
  Xcc1_12130 [BBJ95483.1]
  Xcc1_31190 [BBJ97389.1]
GH94
  Xcc1_41620 [BBJ98432.1]
GH95
  Xcc1_24650 [BBJ96735.1]
GH97
  Xcc1_16510 (Agla_2) [BBJ95921.1]
  Xcc1_10150 (SusB) [BBJ95285.1]
GH103
  Xcc1_42440 [BBJ98514.1]
  Xcc1_07330 (MltB) [BBJ95003.1]
GH113
  Xcc1_35500 [BBJ97820.1]
GH125
  Xcc1_12140 [BBJ95484.1]
GH144
  Xcc1_19350 [BBJ96205.1]
GH146
  Xcc1_17260 [BBJ95996.1]
GH158
  Xcc1_34900 [BBJ97760.1]
GH186
  Xcc1_42370 (OpgD) [BBJ98507.1]
GHnc
  Xcc1_43370 [BBJ98607.1]
  Xcc1_29440 (Hpa2) [BBJ97214.1]
  Xcc1_36610 [BBJ97931.1]
  Xcc1_16360 (Virb1) [BBJ95906.1]
  Xcc1_31900 [BBJ97460.1]
  Xcc1_07340 (RlpA) [BBJ95004.1]
GHnc+GH13
  Xcc1_01400 [BBJ94410.1]
GT1
  Xcc1_16850 (Alg2) [BBJ95955.1]
  Xcc1_39350 (UgT) [BBJ98205.1]
GT2
  Xcc1_38100 [BBJ98080.1]
  Xcc1_35520 [BBJ97822.1]
  Xcc1_25450 [BBJ96815.1]
  Xcc1_37370 [BBJ98007.1]
  Xcc1_06780 (OpgH) [BBJ94948.1]
  Xcc1_12470 (Gtrb_1) [BBJ95517.1]
  Xcc1_36170 (WxcL) [BBJ97887.1]
  Xcc1_16830 [BBJ95953.1]
  Xcc1_32030 (fragment) [BBJ97473.1]
  Xcc1_39220 (Dpm1) [BBJ98192.1]
  Xcc1_40730 [BBJ98343.1]
  Xcc1_22720 (RbfC) [BBJ96542.1]
  Xcc1_35540 (Gtrb_4) [BBJ97824.1]
GT2+GTnc
  Xcc1_11700 [BBJ95440.1]
GT4
  Xcc1_25390 [BBJ96809.1]
  Xcc1_37640 [BBJ98034.1]
  Xcc1_25380 [BBJ96808.1]
  Xcc1_08580 [BBJ95128.1]
  Xcc1_32690 (Gtrb_3) [BBJ97539.1]
  Xcc1_16720 (GumH) [BBJ95942.1]
  Xcc1_36260 (WxcC) [BBJ97896.1]
  Xcc1_36310 (WxcA) [BBJ97901.1]
GT5
  Xcc1_04400 (GlgA) [BBJ94710.1]
GT9
  Xcc1_32450 (OpsX) [BBJ97515.1]
GT19
  Xcc1_28220 (LpxB) [BBJ97092.1]
GT20
  Xcc1_10650 (OstA) [BBJ95335.1]
  Xcc1_11170 [BBJ95387.1]
GT25
  Xcc1_02090 (LgtB) [BBJ94479.1]
GT26
  Xcc1_16770 (GumM) (fragment) [BBJ95947.1]
GT28
  Xcc1_35050 (MurG) [BBJ97775.1]
GT30
  Xcc1_08610 (KdtA) [BBJ95131.1]
GT32
  Xcc1_17470 [BBJ96017.1]
GT41
  Xcc1_33590 [BBJ97629.1]
GT51
  Xcc1_31550 (PbpC) [BBJ97425.1]
  Xcc1_12460 (MtgA) [BBJ95516.1]
  Xcc1_09510 (MrcA) [BBJ95221.1]
  Xcc1_11710 (PonB) [BBJ95441.1]
GT70
  Xcc1_16750 (GumK) [BBJ95945.1]
GT94
  Xcc1_16730 (GumI) [BBJ95943.1]
GT119
  Xcc1_35060 (FtsW) [BBJ97776.1]
  Xcc1_07240 (MrdB) [BBJ94994.1]
GT121
  Xcc1_38110 [BBJ98081.1]
  Xcc1_08590 [BBJ95129.1]
GT138
  Xcc1_20580 (fragment) [BBJ96328.1]
  Xcc1_44070 [BBJ98677.1]
GTnc
  Xcc1_35590 (fragment) [BBJ97829.1]
  Xcc1_25750 (Gtrb_2) [BBJ96845.1]
  Xcc1_07980 [BBJ95068.1]
PL1
  Xcc1_35870 (fragment) [BBJ97857.1]
  Xcc1_35900 (Pel_1) [BBJ97860.1]
  Xcc1_35910 (Pel_2) [BBJ97861.1]
  Xcc1_12980 (PelB) [BBJ95568.1]
PL3
  Xcc1_29660 (HrpW) [BBJ97236.1]
PL4
  Xcc1_08150 [BBJ95085.1]
PL10
  Xcc1_01280 [BBJ94398.1]
CE4
  Xcc1_02970 [BBJ94567.1]
CE8
  Xcc1_01270 [BBJ94397.1]
  Xcc1_18740 [BBJ96144.1]
CE9
  Xcc1_07810 (NagA) [BBJ95051.1]
CE11
  Xcc1_34990 (LpxC) [BBJ97769.1]
CE12
  Xcc1_01610 [BBJ94431.1]
  Xcc1_01480 [BBJ94418.1]
CE20
  Xcc1_24680 [BBJ96738.1]
  Xcc1_41930 [BBJ98463.1]
CBM48+GH13
  Xcc1_04460 (Glgx_1) [BBJ94716.1]
  Xcc1_10360 (Glgx_2) [BBJ95306.1]
  Xcc1_04410 (Glgb2) [BBJ94711.1]
  Xcc1_01420 (Glgb1) [BBJ94412.1]
  Xcc1_04420 [BBJ94712.1]
CBM50
  Xcc1_38160 [BBJ98086.1]
  Xcc1_25070 (NlpD) [BBJ96777.1]
  Xcc1_38540 [BBJ98124.1]